# Cellular respiration > tricarboxylic acid cycle > succinate dehydrogenase complex > components

Organism: Carpinus fangiana
Source: MapMan bin assignment (PLAZA 5.0)

Cellular respiration > tricarboxylic acid cycle > succinate dehydrogenase complex > components > flavoprotein component SDH1 (2):
- Cfa004301
- Cfa024194

Cellular respiration > tricarboxylic acid cycle > succinate dehydrogenase complex > components > iron-sulphur component SDH2 (3):
Cfa007300, Cfa026859, Cfa002680

Cellular respiration > tricarboxylic acid cycle > succinate dehydrogenase complex > components > component SDH5 (1):
Cfa018524

Cellular respiration > tricarboxylic acid cycle > succinate dehydrogenase complex > components > component SDH6 (1):
- Cfa010212

Cellular respiration > tricarboxylic acid cycle > succinate dehydrogenase complex > components > component SDH7 (1):
Cfa019078

Identifier: 2.3.6.1
Parent bin: Cellular respiration > tricarboxylic acid cycle > succinate dehydrogenase complex
Child terms with annotated genes: Cellular respiration > tricarboxylic acid cycle > succinate dehydrogenase complex > components > flavoprotein component SDH1 (2); Cellular respiration > tricarboxylic acid cycle > succinate dehydrogenase complex > components > iron-sulphur component SDH2 (3); Cellular respiration > tricarboxylic acid cycle > succinate dehydrogenase complex > components > component SDH5 (1); Cellular respiration > tricarboxylic acid cycle > succinate dehydrogenase complex > components > component SDH6 (1); Cellular respiration > tricarboxylic acid cycle > succinate dehydrogenase complex > components > component SDH7 (1)
